anteiso-branched-chain fatty acid biosynthesis in Candidatus Gallimonas merdigallinarum
Subsystem of Gallimonas_merdigallinarum_corn_gapFilled_adapted (ParkinsonLab/Chicken_microbiome), a genome-scale metabolic model of Candidatus Gallimonas merdigallinarum. It holds 4 reactions and 1 gene.

1. L-Leucine:2-oxoglutarate aminotransferase (rxn00806_c0), EC 2.6.1.6, 2.6.1.42
   2-Oxoglutarate + L-Leucine <-> L-Glutamate + 4MOP  (cytosol)

2. L-Valine:2-oxoglutarate aminotransferase (rxn00903_c0), EC 2.6.1.6, 2.6.1.42
   2-Oxoglutarate + L-Valine <-> L-Glutamate + 3-Methyl-2-oxobutanoate  (cytosol)

3. L-Isoleucine:2-oxoglutarate aminotransferase (rxn01575_c0), EC 2.6.1.6, 2.6.1.42
   2-Oxoglutarate + L-Isoleucine <-> L-Glutamate + 3MOP  (cytosol)

4. Dodecanoyl-[acyl-carrier-protein] hydrolase (rxn06556_c0), EC 3.1.2.21
   H2O + Dodecanoyl-ACP -> H+ + ddca + ACP  (cytosol)
   Genes: k141_755_2_2002